Organism: Rattus norvegicus (translated from human by orthology)
Evidence: text mining, prediction, high-throughput screens or automatic expansion of pathway diagrams; not curated as such by hand

Text-mined or predicted regulation:
- Transcription factors without a cited paper, each regulates transcription of [this gene product]: A0A8I5ZMQ8, Zfp263 [PAZAR, ReMap, DoRothEA confidence B]; A6HL66, Atf4, E2f5, Ebf1, Hoxb7, Ikzf1, Mafg, Pknox1, Q6MG87, Zeb2, Znf24, Zzz3 [ReMap, DoRothEA confidence D]; A6IHU9, Egr1, Ets1, Fos, Foxa1, Hnf4a, Mitf, Tfap2c, Tp53 [PAZAR, DoRothEA confidence D]

Target: Megf11
Identifier: F1M370